A KEGG organism pathway
Organism: Paracrocinitomix mangrovi (Prokaryotes > Bacteria > Bacteroidota > Paracrocinitomix)
The steps and any description are KEGG's general ones. This genome's genes are matched to them by orthology.

## Reactions
  ADP-glucose => Amylose. ADP-glucose + Amylose <=> ADP + Amylose (R02421, EC 2.4.1.21). Catalysed by starch synthase: K6119_12935.
  D-Glucose => D-Glucose 6-phosphate. ATP + D-Glucose <=> ADP + D-Glucose 6-phosphate (R00299, EC 2.7.1.2). Catalysed by glucokinase: K6119_00915.
  D-Glucose 6-phosphate <=> D-Fructose 6-phosphate (R00771, EC 5.3.1.9). Catalysed by glucose/mannose-6-phosphate isomerase: K6119_12690.

The pathway described above: Starch and sucrose metabolism - Paracrocinitomix mangrovi
KEGG pathway crm00500
Class: Metabolism > Carbohydrate metabolism
